Pathway: Glutathione metabolism - Veillonella nakazawae
KEGG pathway vnk00480
Organism: Veillonella nakazawae (Prokaryotes > Bacteria > other Bacillota > Veillonella)
Projected from a reference pathway through KEGG orthologs, so not all of it need apply to this organism.
Only part of this genome's gene assignments is listed here.
Class: Metabolism > Metabolism of other amino acids

Reactions:
- 5-Oxoproline => L-Glutamate. ATP + 5-Oxoproline + 2 H2O <=> ADP + Orthophosphate + L-Glutamate (R00251, EC 3.5.2.9). Catalysed by 5-oxoprolinase (ATP-hydrolysing) subunit A: VEIT17_04380.
- Cys-Gly => Glycine + L-Cysteine. Cys-Gly + H2O <=> L-Cysteine + Glycine (R00899, EC 3.4.13.-). Catalysed by dipeptidase D: pepD (VEIT17_02660).
- R-S-Cysteinylglycine => S-Substituted L-cysteine + Glycine. R-S-Cysteinylglycine + H2O <=> S-Substituted L-cysteine + Glycine (R04951, EC 3.4.13.-). Catalysed by dipeptidase D: pepD.
- L-Ornithine => Putrescine. L-Ornithine <=> Putrescine + CO2 (R00670, EC 4.1.1.17). Catalysed by ornithine decarboxylase: speF (VEIT17_13050).
- Putrescine => Spermidine. S-Adenosylmethioninamine + Putrescine <=> 5'-Methylthioadenosine + Spermidine (R01920, EC 2.5.1.16). Catalysed by spermidine synthase: speE (VEIT17_13450).
- Cadaverine => Aminopropylcadaverine. S-Adenosylmethioninamine + Cadaverine <=> 5'-Methylthioadenosine + Aminopropylcadaverine (R08359, EC 2.5.1.16). Catalysed by spermidine synthase: speE.
